A KEGG organism pathway
Organism: Sorex fumeus (smoky shrew) (Eukaryotes > Animals > Mammals > Eulipotyphla)
The steps and any description are KEGG's general ones. This genome's genes are matched to them by orthology.

[Interactions and regulation (reference wiring, genes placed by orthology)]
* Key: -> activation, -| inhibition, => induced expression, =| repressed expression, --- binding, -+- dissociation, ..> indirect effect, -/- lost interaction, ... state change.
* CALM2 group (CALM2, CALML4, CALM1, CALM3, 130020648 [CALM], 130024040 [CALM], 130024076 [CALM]) --- MYO3A/130019802 [MYO3]
* MYO3A/130019802 [MYO3] --- ACTG1/ACTB/130037343 [ACTB_G1]
* 130027969 [GNAQ] -> PLCB1 group (PLCB1, PLCB4, PLCB3, PLCB2)
* PLCB1 group -> Diacylglycerol; D-myo-Inositol 1,4,5-trisphosphate
* Diacylglycerol -> PRKCA
* PRKCA -> TRPC4 (phosphorylation)
* D-myo-Inositol 1,4,5-trisphosphate -> ITPR1
* Arachidonate -> TRPC4
* Calcium cation -> PRKCA
* Calcium cation --- CALM2 group
* Calcium cation ..> TRPC4

[Genes]
* GRK3 (130023892): (RefSeq) beta-adrenergic receptor kinase 2 isoform X1 [K00910; EC 2.7.11.15]
* GRK2 (130039753): (RefSeq) beta-adrenergic receptor kinase 1 isoform X1 [K00910; EC 2.7.11.15]
* 130020648: calmodulin-alpha-like [K02183]
* 130024040: calmodulin-like protein 3 [K02183]
* 130024076: calmodulin-like [K02183]
* CALM2 (130026327): calmodulin-2 [K02183]
* CALML4 (130035875): calmodulin-like protein 4 [K02183]
* CALM1 (130042005): calmodulin-1 [K02183]
* CALM3 (130044366): calmodulin-3 [K02183]
* PRKCA (130035553): (RefSeq) protein kinase C alpha type [K02677; EC 2.7.11.13]
* CAMK2B (130022684): (RefSeq) calcium\/calmodulin-dependent protein kinase type II subunit beta isoform X1 [K04515; EC 2.7.11.17]
* CAMK2G (130022697): (RefSeq) calcium\/calmodulin-dependent protein kinase type II subunit gamma isoform X1 [K04515; EC 2.7.11.17]
* CAMK2D (130025960): (RefSeq) calcium\/calmodulin-dependent protein kinase type II subunit delta isoform X1 [K04515; EC 2.7.11.17]
* CAMK2A (130032947): (RefSeq) calcium\/calmodulin-dependent protein kinase type II subunit alpha isoform X1 [K04515; EC 2.7.11.17]
* 130027969: guanine nucleotide-binding protein G(q) subunit alpha [K04634]
* ITPR1 (130037731): inositol 1,4,5-triphosphate receptor type 1 [K04958]
* TRPC4 (130034436): transient receptor potential cation channel subfamily C member 4 [K04967]
* ACTG1 (130024947): actin beta/gamma 1 [K05692]
* ACTB (130036662): actin beta/gamma 1 [K05692]
* 130037343: actin beta/gamma 1 [K05692]
* PLCB1 (130030026): (RefSeq) 1-phosphatidylinositol 4,5-bisphosphate phosphodiesterase beta-1 isoform X1 [K05858; EC 3.1.4.11]
* PLCB4 (130030099): (RefSeq) 1-phosphatidylinositol 4,5-bisphosphate phosphodiesterase beta-4 isoform X1 [K05858; EC 3.1.4.11]
* PLCB3 (130039789): (RefSeq) 1-phosphatidylinositol 4,5-bisphosphate phosphodiesterase beta-3 [K05858; EC 3.1.4.11]
* PLCB2 (130041441): (RefSeq) 1-phosphatidylinositol 4,5-bisphosphate phosphodiesterase beta-2 [K05858; EC 3.1.4.11]
* MYO3A (130016468): (RefSeq) myosin-IIIa [K08834; EC 2.7.11.1]
* 130019802: myosin-IIIb [K08834; EC 2.7.11.1]
* DAGLB (130036615): (RefSeq) diacylglycerol lipase-beta [K13806; EC 3.1.1.116]
* DAGLA (130040041): (RefSeq) LOW QUALITY PROTEIN: diacylglycerol lipase-alpha [K13806; EC 3.1.1.116]
* PPEF1 (130039288): (RefSeq) serine\/threonine-protein phosphatase with EF-hands 1 [K13807; EC 3.1.3.16]

This pathway is Phototransduction - fly - Sorex fumeus (smoky shrew).
KEGG pathway sfum04745
Class: Organismal Systems > Sensory system

Phototransduction is the process that converts the signal of light (photons) into a change of membrane potential in photoreceptor cells. Drosophila visual signaling is initiated with the activation of rhodopsin by light. Rhodopsin is composed of a protein, opsin, covalently linked to a chromophore, 3-hydroxy-11-cis-retinal. Upon absorption of a light photon the chromophore is isomerized from the 11-cis to the all-trans configuration which induces a structural change that activates the opsin. This photoconversion activates heterotrimeric Gq protein via GTP-GDP exchange, releasing the G(alpha)q subunit. G(alpha)q activates PLC, generating InsP3 and DAG from PIP2. DAG may further release polyunsaturated fatty acids (PUFAs) via action of DAG lipase. This reaction leads to the opening of cation-selective channels (trp and trpl genes) and causes the depolarization of the photoreceptor cells. The transduction proteins rhodopsin, G(alpha)q, PLC, PKC, TRP, and TRPL are coordinated by a polymer of INAD scaffold proteins.
